One subsystem of AGORA2 Ochrobactrum intermedium LMG 3301, a genome-scale metabolic model of Ochrobactrum intermedium LMG 3301, version 2.01: 30 reactions and 11 genes.
Reactions are grouped by the subsystem they have in other AGORA2 strains.

- D-Arabinose 5-phosphate + H2O + Phosphoenolpyruvate ⇌ 3-Deoxy-D-manno-octulosonate 8-phosphate + phosphate in the cytoplasm. 3-deoxy-D-manno-octulosonic-acid 8-phosphate synthease, reversible (EC 2.5.1.55), encoded by g.2725.peg.769.
- D-Arabinose + Pyruvate → 3-Deoxy-D-manno-2-octulosonate in the cytoplasm. 3-Deoxy-D-manno-octulosonate synthase (EC 4.1.2.23), no gene assigned.
- CTP + 3-Deoxy-D-manno-2-octulosonate → CMP-3-deoxy-D-manno-octulosonate + Diphosphate in the cytoplasm. 3-deoxy-manno-octulosonate cytidylyltransferase (EC 2.7.7.38), encoded by g.2725.peg.465 or g.2725.peg.579 or g.2725.peg.1984.
- CMP-3-deoxy-D-manno-octulosonate + KDO-lipid IV(A) ⇌ CMP + H+ + KDO(2)-lipid IV(A) in the cytoplasm. 3-deoxy-D-manno-octulosonic acid transferase (EC 2.4.99.13), encoded by g.2725.peg.2583.
- Dodecanoyl-ACP (n-C12:0ACP) + KDO(2)-lipid IV(A) → acyl carrier protein + KDO(2)-lipid IV(A) with laurate in the cytoplasm. Endotoxin Synthesis (lauroyl transferase) (EC 2.3.1.-), encoded by g.2725.peg.4527.
- KDO(2)-lipid IV(A) with laurate + Myristoyl-ACP (n-C14:0ACP) → acyl carrier protein + KDO(2)-lipid (A) in the cytoplasm. Endotoxin Synthesis (myristoyl transferase) (EC 2.3.1.-), no gene assigned.
- ADP-L-glycero-D-manno-heptose + KDO(2)-lipid (A) → ADP + H+ + heptosyl-kdo2-lipidA in the cytoplasm. heptosyltransferase I (LPS core synthesis) (EC 2.4.1.-), no gene assigned.
- ADP-L-glycero-D-manno-heptose + heptosyl-kdo2-lipidA → ADP + H+ + heptosyl-heptosyl-kdo2-lipidA in the cytoplasm. heptosyltransferase II (LPS core synthesis) (EC 2.4.1.-), no gene assigned.
- ATP + heptosyl-heptosyl-kdo2-lipidA → ADP + H+ + phospho-heptosyl-heptosyl-kdo2-lipidA in the cytoplasm. LPS heptose kinase I (LPS core synthesis) (EC 2.7.1.166), no gene assigned.
- ADP-L-glycero-D-manno-heptose + phospho-heptosyl-heptosyl-kdo2-lipidA → ADP + H+ + heptosyl-phospho-heptosyl-heptosyl-kdo2-lipidA in the cytoplasm. heptosyltransferase III (LPS core synthesis) (EC 2.4.1.-), no gene assigned.
- ATP + heptosyl-phospho-heptosyl-heptosyl-kdo2-lipidA → ADP + H+ + phospho-heptosyl-phospho-heptosyl-heptosyl-kdo2-lipidA in the cytoplasm. LPS heptose kinase II (LPS core synthesis) (EC 2.7.1.167), no gene assigned.
- CMP-3-deoxy-D-manno-octulosonate + phospho-heptosyl-phospho-heptosyl-heptosyl-kdo2-lipidA → CMP + H+ + kdo-phospho-heptosyl-phospho-heptosyl-heptosyl-kdo2-lipidA in the cytoplasm. 3-deoxy-D-manno-octulosonic acid transferase III (LPS core biosynthesis) (EC 2.4.99.12), no gene assigned.
- dTDP-L-rhamnose + kdo-phospho-heptosyl-phospho-heptosyl-heptosyl-kdo2-lipidA → dTDP + H+ + inner core oligosaccharide lipid A (E coli) in the cytoplasm. rhamnosyltransferase I (LPS core biosynthesis) (EC 2.4.1.-), no gene assigned.
- inner core oligosaccharide lipid A (E coli) + UDPglucose → glucosyl-inner core oligosaccharide lipid A + H+ + UDP in the cytoplasm. glucosyltransferase I (LPS core synthesis) (EC 2.4.1.-), no gene assigned.
- glucosyl-inner core oligosaccharide lipid A + UDPglucose → galactosyl-glucosyl-inner core oligosaccharide lipid A + H+ + UDP in the cytoplasm. galactosyltransferase I (LPS core synthesis) (EC 2.4.1.-), no gene assigned.
- galactosyl-glucosyl-inner core oligosaccharide lipid A + UDPglucose → glucosyl-galactosyl-glucosyl-inner core oligosaccharide lipid A + H+ + UDP in the cytoplasm. glucosyltransferase II (LPS core synthesis) (EC 2.4.1.-), no gene assigned.
- glucosyl-galactosyl-glucosyl-inner core oligosaccharide lipid A + UDPglucose → glucosyl-glucosyl-galactosyl-glucosyl-inner core oligosaccharide lipid A + H+ + UDP in the cytoplasm. glucosyltransferase III (LPS core synthesis) (EC 2.4.1.-), no gene assigned.
- ADP-L-glycero-D-manno-heptose + glucosyl-glucosyl-galactosyl-glucosyl-inner core oligosaccharide lipid A → ADP + core oligosaccharide lipid A + H+ in the cytoplasm. heptosyltransferase IV (LPS core synthesis) (EC 2.4.1.56), no gene assigned.
- CMP-3-deoxy-D-manno-octulosonate + 2,3,23-Tetrakis(beta-hydroxymyristoyl)-D-glucosaminyl-1,6-beta-D-glucosamine 1,4-bisphosphate → CMP + H+ + KDO-lipid IV(A) in the cytoplasm. 3-deoxy-D-manno-octulosonic acid transferase (EC 2.4.99.12), encoded by g.2725.peg.2583.
- Sedoheptulose 7-phosphate ⇌ D-Glycero-D-manno-heptose 7-phosphate in the cytoplasm. sedoheptulose 7-phosphate isomerase (reversible) (EC 5.3.1.-), no gene assigned.
- ATP + D-Glycero-D-manno-heptose 7-phosphate → ADP + D-Glycero-D-manno-heptose 1,7-bisphosphate + H+ in the cytoplasm. D-glycero-D-manno-heptose 7-phosphate kinase (EC 2.7.1.167, 2.7.7.70), no gene assigned.
- D-Glycero-D-manno-heptose 1,7-bisphosphate + H2O → D-Glycero-D-manno-heptose 1-phosphate + phosphate in the cytoplasm. D-glycero-D-manno-heptose 1,7-bisphosphate phosphatase (EC 3.1.3.82, 3.1.3.83), no gene assigned.
- ATP + D-Glycero-D-manno-heptose 1-phosphate + H+ → ADP-D-glycero-D-manno-heptose + Diphosphate in the cytoplasm. D-glycero-D-manno-hepose 1-phosphate adenyltransferase (EC 2.7.1.167, 2.7.7.70), no gene assigned.
- ADP-D-glycero-D-manno-heptose → ADP-L-glycero-D-manno-heptose in the cytoplasm. ADP-D-glycero-D-manno-heptose epimerase (EC 5.1.3.20), no gene assigned.
- dTDP-4-dehydro-6-deoxy-L-mannose(2-) + H+ + NADPH ⇌ dTDP-L-rhamnose + NADP+ in the cytoplasm. dTDP-4-dehydrorhamnose reductase, reversible (EC 1.1.1.133), encoded by g.2725.peg.4244 or g.2725.peg.4244.
- H2O + UDP-3-O-(3-hydroxytetradecanoyl)-N-acetylglucosamine → Acetate + UDP-3-O-(3-hydroxytetradecanoyl)-D-glucosamine in the cytoplasm. UDP-3-O-acetylglucosamine deacetylase (EC 3.5.1.108), encoded by g.2725.peg.620.
- (R)-3-Hydroxytetradecanoyl-[acyl-carrier protein] + UDP-3-O-(3-hydroxytetradecanoyl)-D-glucosamine → acyl carrier protein + H+ + UDP-2,3-bis(3-hydroxytetradecanoyl)glucosamine in the cytoplasm. UDP-3-O-(3-hydroxymyristoyl)glucosamine acyltransferase (EC 2.3.1.191), encoded by g.2725.peg.850.
- 2,3-Bis(3-hydroxytetradecanoyl)-beta-D-glucosaminyl 1-phosphate + UDP-2,3-bis(3-hydroxytetradecanoyl)glucosamine → H+ + Lipid A Disaccharide + UDP in the cytoplasm. Lipid A disaccaride synthase (EC 2.4.1.182), encoded by g.2725.peg.112.
- ATP + Lipid A Disaccharide → ADP + H+ + 2,3,23-Tetrakis(beta-hydroxymyristoyl)-D-glucosaminyl-1,6-beta-D-glucosamine 1,4-bisphosphate in the cytoplasm. Tetraacyldisaccharide 4kinase (EC 2.7.1.130), encoded by g.2725.peg.2065.
- H2O + UDP-2,3-bis(3-hydroxytetradecanoyl)glucosamine → 2 H+ + 2,3-Bis(3-hydroxytetradecanoyl)-beta-D-glucosaminyl 1-phosphate + UMP in the cytoplasm. UDP-sugar hydrolase (EC 3.6.1.45), no gene assigned.

Genes: g.2725.peg.2583, g.2725.peg.4527, g.2725.peg.465, g.2725.peg.579, g.2725.peg.1984, g.2725.peg.769, g.2725.peg.112, g.2725.peg.4244, g.2725.peg.2065, g.2725.peg.850, g.2725.peg.620

Subsystem: Lipopolysaccharide biosynthesis